Phenylalanine, tyrosine and tryptophan biosynthesis in Actinotignum sanguinis
Subsystem of 1445614.3 (emmamglass/ProbioticsAndWomensHealth), a genome-scale metabolic model of Actinotignum sanguinis. It holds 17 reactions and 24 genes.
The model file names no subsystems; reactions are grouped by the subsystem or pathway that their identifiers have in BiGG, VMH, KEGG or MetaCyc, so a group may be only a fragment of its pathway.
Identifiers like asg:FB03_02405 are KEGG genes, often of other species, which seem to stand in for this genome's matching genes.

reaction | equation | compartment | EC | gene rule | PMID
ATP:shikimate 3-phosphotransferase | Shikimate + ATP ⇌ ADP + H+ + 3-phosphoshikimate | cytosol | 2.7.1.71 | asg:FB03_02405 | -
3-Phosphoshikimate 1-Carboxyvinyltransferase | Phosphoenolpyruvate + 3-phosphoshikimate → Phosphate + 5-O--1-Carboxyvinyl-3-phosphoshikimate | cytosol | 2.5.1.19 | asg:FB03_08275 | -
Chorismate Synthase | 5-O--1-Carboxyvinyl-3-phosphoshikimate → Chorismate + Phosphate | cytosol | 4.2.3.5 | brv:CFK39_00005 or asg:FB03_02410 | -
Chorismate Mutase | Chorismate → Prephenate | cytosol | 5.4.99.5 | dee:HQN60_07435 | -
Prephenate Dehydrogenase | Prephenate + NAD → NADH + CO2 + p-hydroxyphenylpyruvate | cytosol | 1.3.1.12 | actt:DDD63_08015 or asg:FB03_02095 | -
Prephenate Dehydratase | H+ + Prephenate → H2O + CO2 + Phenylpyruvate | cytosol | 4.2.1.51, 4.2.1.91 | fva:FV113G1_16900 or miu:ABE85_20840 or lri:NCTC12151_00836 or asg:FB03_07095 | -
ANS | L-Glutamine + Chorismate → Pyruvate + L-Glutamate + H+ + Anthranilate | cytosol | 4.1.3.27 | asg:FB03_07560 or ova:OBV_43840 | -
ANPRT | Anthranilate + PRPP → N-5-phosphoribosyl-anthranilate + PPi + H+ | cytosol | 2.4.2.18 | asg:FB03_03500 or daa:AKL17_1428 | -
Chorismate Pyruvate-Lyase (Amino-Accepting; Anthranilate-Forming) | NH3 + Chorismate → H2O + Pyruvate + H+ + Anthranilate | cytosol | 4.1.3.27 | asg:FB03_07560 or ova:OBV_43840 | -
Shikimate 5-Dehydrogenase | NADP + Shikimate ⇌ NADPH + H+ + 3-Dehydroshikimate | cytosol | 1.1.1.25, 1.1.1.282 | ptp:RCA23_c30470 or asg:FB03_02995 | -
3-DEHYDROQUINATE-DEHYDRATASE-RXN | 5-Dehydroquinate ⇌ 3-Dehydroshikimate + H2O | cytosol | 4.2.1.10 | asg:FB03_08385 | -
L-Arogenate hydro-lyase (decarboxylating) | Pretyrosine + H+ → H2O + CO2 + L-Phenylalanine | cytosol | 4.2.1.51, 4.2.1.91 | fva:FV113G1_16900 or miu:ABE85_20840 or lri:NCTC12151_00836 or asg:FB03_07095 | -
1-(2-Carboxyphenylamino)-1-deoxy-D-ribulose-5-phosphate | 1-(2-carboxyphenylamino)-1-deoxyribulose 5-phosphate + H+ → H2O + CO2 + Indoleglycerol phosphate | cytosol | 4.1.1.48 | asg:FB03_01940 or asg:FB03_03495 | -
(1S,2R)-1-C-(Indol-3-Yl)Glycerol 3-Phosphate D-Glyceraldehyde-3-Phosphate-Lyase | Indoleglycerol phosphate ⇌ Glyceraldehyde3-phosphate + indol | cytosol | 4.1.2.8, 4.2.1.20 | asg:FB03_03485 or asg:FB03_03490 | -
L-Serine hydro-lyase (adding indoleglycerol-phosphate) | L-Serine + indol → L-Tryptophan + H2O | cytosol | 4.2.1.122, 4.2.1.20 | asg:FB03_03485 or asg:FB03_03490 | -
Dahpsyn-Rxn.N | H2O + Phosphoenolpyruvate + D-Erythrose4-phosphate → Phosphate + DAHP | cytosol | 2.5.1.54, 4.1.2.15 | asg:FB03_01365 | -
3-Dehydroquinate-Synthase-Rxn.D | DAHP → Phosphate + 5-Dehydroquinate | cytosol | 4.2.3.4 | asg:FB03_05335 | -